Organism: Salinarimonas soli. Proteins placed by automatic annotation (unreviewed entries).

Sub-pathway: L-threonine from L-aspartate
Step 1 of 5: aspartate kinase (EC 2.7.2.4). Genes: F0L46_22295 (A0A5B2V918)
  L-aspartate + ATP = 4-phospho-L-aspartate + ADP [RHEA:23776]
Step 2 of 5: aspartate-semialdehyde dehydrogenase (EC 1.2.1.11). Genes: asd (F0L46_00320, A0A5B2W2B3)
  L-aspartate 4-semialdehyde + phosphate + NADP(+) = 4-phospho-L-aspartate + NADPH + H(+) [RHEA:24284]
Step 4 of 5: homoserine kinase (EC 2.7.1.39). Genes: thrB (F0L46_00770, A0A5B2VZI1)
  L-homoserine + ATP = O-phospho-L-homoserine + ADP + H(+) [RHEA:13985]
Step 5 of 5: threonine synthase (EC 4.2.3.1). Genes: F0L46_00810 (A0A5B2W0R9)
  O-phospho-L-homoserine + H2O = L-threonine + phosphate [RHEA:10840]

Not placed at a step:
Other members. Genes: F0L46_18560 (A0A5B2V933)

Pathway: L-threonine biosynthesis (amino-acid biosynthesis) in Salinarimonas soli.
